One subsystem of EMBL GEMs Rhodococcus aetherivorans IcdP1, a genome-scale metabolic model of Rhodococcus aetherivorans IcdP1: 6 reactions and 6 genes.
The model file names no subsystems; reactions are grouped by the subsystem or pathway that their identifiers have in BiGG, VMH, KEGG or MetaCyc, so a group may be only a fragment of its pathway.

- L-Lysine + O2 -> CO2 + H+ + H2O + 5-Aminopentanamide in the cytosol. Lysine oxygenase (EC 1.13.12.2), encoded by WP_050035623.1.
- H2O + 5-Aminopentanamide -> 5-Aminopentanoate + Ammonia in the cytosol. APENTAMAH (EC 3.5.1.30), encoded by OCS65_RS24385.
- 2-Oxoglutarate + 5-Aminopentanoate <-> L-Glutamate + 5-Oxopentanoate in the cytosol. 5-aminopentanoate:2-oxoglutarate aminotransferase (EC 2.6.1.48), no gene assigned.
- H2O + Nicotinamide adenine dinucleotide + 5-Oxopentanoate -> 2 H+ + Nicotinamide adenine dinucleotide - reduced + Glutarate in the cytosol. Glutarate-semialdehyde:NAD+ oxidoreductase (EC 1.2.1.20), encoded by OCS65_RS25960 or WP_029541981.1 or WP_050035863.1.
- ATP + Coenzyme A + Glutarate -> ADP + Phosphate + Glutaryl-CoA in the cytosol. Glutaryl-CoA synthetase (EC 6.2.1.6), no gene assigned.
- Flavin adenine dinucleotide oxidized + H+ + Glutaryl-CoA -> Crotonoyl-CoA + CO2 + Flavin adenine dinucleotide reduced in the cytosol. Glutaryl-CoA dehydrogenase (citosol) (EC 1.3.99.7), encoded by OCS65_RS01650.

Genes: OCS65_RS24385, OCS65_RS01650, WP_050035623.1, OCS65_RS25960, WP_029541981.1, WP_050035863.1

Subsystem: Lysine metabolism